# GRMZM2G082709 targets

Organism: Zea mays
Source: PlantRegMap
Method: promoter motif matches that lie in conserved elements or pass the FunTFBS conservation filter

Targets with a functional binding site (FunTFBS) (16):
GRMZM2G447569, AC209074.3_FG007, GRMZM2G126367, GRMZM2G107854, GRMZM2G021436, GRMZM2G119761, GRMZM2G031331, AC209073.3_FG001, GRMZM2G163110, GRMZM2G455476, GRMZM2G484878, GRMZM2G171569, GRMZM2G327741, GRMZM2G157517, GRMZM2G144051, AC185605.3_FG003

Targets with a motif in a conserved element (76):
AC191771.3_FG008, AC201740.3_FG003, AC204563.3_FG011, AC205320.3_FG004, AC210023.3_FG015, AC219020.4_FG002, AC234169.1_FG004, GRMZM2G005080, GRMZM2G007038, GRMZM2G017249, GRMZM2G018037, GRMZM2G022244, GRMZM2G024739, GRMZM2G025366, GRMZM2G026614, GRMZM2G028500, GRMZM2G038401, GRMZM2G046290, GRMZM2G048482, GRMZM2G050172, GRMZM2G053690, GRMZM2G054745, GRMZM2G059851, GRMZM2G060349, GRMZM2G063875,
GRMZM2G064744, GRMZM2G066326, GRMZM2G068398, GRMZM2G069807, GRMZM2G079956, GRMZM2G084717, GRMZM2G088290, GRMZM2G092923, GRMZM2G100700, GRMZM2G103250, GRMZM2G104549, GRMZM2G107395, GRMZM2G107984, GRMZM2G110119, GRMZM2G115476, GRMZM2G117007, GRMZM2G129031, GRMZM2G134067, GRMZM2G141948, GRMZM2G148881, GRMZM2G157481, GRMZM2G159002, GRMZM2G160466, GRMZM2G166005, GRMZM2G169329,
GRMZM2G169681, GRMZM2G176723, GRMZM2G176943, GRMZM2G301860, GRMZM2G306216, GRMZM2G331217, GRMZM2G336065, GRMZM2G386564, GRMZM2G390334, GRMZM2G402211, GRMZM2G426556, GRMZM2G429992, GRMZM2G432900, GRMZM2G433847, GRMZM2G440831, GRMZM2G460396, GRMZM5G809579, GRMZM5G812555, GRMZM5G824137, GRMZM5G824944, GRMZM5G832138, GRMZM5G843571, GRMZM5G851468, GRMZM5G865112, GRMZM5G893921,
MIR164b

Family: NAC
